Pathway: Aminoacyl-tRNA biosynthesis - Bradyrhizobium septentrionale
KEGG pathway bsep00970
Organism: Bradyrhizobium septentrionale (Prokaryotes > Bacteria > Alphaproteobacteria > Bradyrhizobium)
Projected from a reference pathway through KEGG orthologs, so not all of it need apply to this organism.
Class: Genetic Information Processing > Translation

Reactions
  L-Asparaginyl-tRNA(Asn) => L-Aspartyl-tRNA(Asn). L-Asparaginyl-tRNA(Asn) + L-Glutamate + Orthophosphate + ADP <=> L-Aspartyl-tRNA(Asn) + L-Glutamine + ATP + H2O (R04212, EC 6.3.5.6). Catalysed by aspartyl-tRNA(Asn)/glutamyl-tRNA(Gln) amidotransferase subunit A: HAP48_0018650, HAP48_0025230, HAP48_0030725, gatA (HAP48_0041740), HAP48_0045565; aspartyl-tRNA(Asn)/glutamyl-tRNA(Gln) amidotransferase subunit B: gatB (HAP48_0041725); aspartyl-tRNA(Asn)/glutamyl-tRNA(Gln) amidotransferase subunit C: gatC (HAP48_0041750).
  Glutaminyl-tRNA => L-Glutamyl-tRNA(Gln). Glutaminyl-tRNA + L-Glutamate + Orthophosphate + ADP <=> L-Glutamyl-tRNA(Gln) + L-Glutamine + ATP + H2O (R03905, EC 6.3.5.7). Catalysed by aspartyl-tRNA(Asn)/glutamyl-tRNA(Gln) amidotransferase subunit A: HAP48_0018650, HAP48_0025230, HAP48_0030725, gatA, HAP48_0045565; aspartyl-tRNA(Asn)/glutamyl-tRNA(Gln) amidotransferase subunit B: gatB; aspartyl-tRNA(Asn)/glutamyl-tRNA(Gln) amidotransferase subunit C: gatC.
  L-Glutamate => L-Glutamyl-tRNA(Glu). tRNA(Glu) + L-Glutamate + ATP <=> L-Glutamyl-tRNA(Glu) + Diphosphate + AMP (R05578, EC 6.1.1.17). Catalysed by glutamyl-tRNA synthetase: gltX (HAP48_0040375).

Other genes on the map
  HAP48_0009960: tRNA-Ala [K14218]
  HAP48_0014750: tRNA-Ala [K14218]
  HAP48_0016030: tRNA-Ala [K14218]
  HAP48_0012685: tRNA-Arg [K14219]
  HAP48_0016970: tRNA-Arg [K14219]
  HAP48_0018140: tRNA-Arg [K14219]
  HAP48_0027160: tRNA-Arg [K14219]
  HAP48_0038195: tRNA-Arg [K14219]
  HAP48_0043340: tRNA-Arg [K14219]
  HAP48_0037600: tRNA-Asn [K14220]
  HAP48_0040775: tRNA-Asp [K14221]
  HAP48_0037575: tRNA-Cys [K14222]
  HAP48_0029070: tRNA-Gln [K14223]
  HAP48_0034430: tRNA-Gln [K14223]
  HAP48_0022995: tRNA-Glu [K14224]
  HAP48_0027535: tRNA-Glu [K14224]
  HAP48_0037260: tRNA-Glu [K14224]
  HAP48_0015045: tRNA-Gly [K14225]
  HAP48_0019210: tRNA-Gly [K14225]
  HAP48_0044440: tRNA-Gly [K14225]
  HAP48_0009125: tRNA-His [K14226]
  HAP48_0009965: tRNA-Ile [K14227]
  HAP48_0015850: tRNA-Leu [K14228]
  HAP48_0020465: tRNA-Ser [K14228]
  HAP48_0020490: tRNA-Leu [K14228]
  HAP48_0040850: tRNA-Leu [K14228]
  HAP48_0043165: tRNA-Leu [K14228]
  HAP48_0045505: tRNA-Leu [K14228]
  HAP48_0038380: tRNA-Lys [K14229]
  HAP48_0049010: tRNA-Lys [K14229]
  HAP48_0000475: tRNA-Met [K14230]
  HAP48_0004085: tRNA-Ile [K14230]
  HAP48_0008345: tRNA-Met [K14230]
  HAP48_0009825: tRNA-Met [K14230]
  HAP48_0042645: tRNA-Met [K14230]
  HAP48_0011500: tRNA-Phe [K14231]
  HAP48_0042665: tRNA-Phe [K14231]
  HAP48_0006400: tRNA-Pro [K14232]
  HAP48_0039360: tRNA-Pro [K14232]
  HAP48_0041255: tRNA-Pro [K14232]
  HAP48_0013530: tRNA-Ser [K14233]
  HAP48_0013985: tRNA-Ser [K14233]
  HAP48_0037875: tRNA-Ser [K14233]
  HAP48_0041675: tRNA-Ser [K14233]
  HAP48_0011580: tRNA-Thr [K14234]
  HAP48_0014885: tRNA-Thr [K14234]
  HAP48_0044760: tRNA-Thr [K14234]
  HAP48_0044070: tRNA-Trp [K14235]
  HAP48_0044730: tRNA-Tyr [K14236]
  HAP48_0021185: tRNA-Val [K14237]
  HAP48_0025800: tRNA-Val [K14237]
  HAP48_0040810: tRNA-Val [K14237]
